MapMan bin: Cell wall organisation > pectin > rhamnogalacturonan I > biosynthesis > 1,5-alpha-arabinosyltransferase
Species: Anthoceros agrestis
Database: MapMan bin assignment (PLAZA 5.0)
Identifier: 21.3.2.1.2
Parent bin: Cell wall organisation > pectin > rhamnogalacturonan I > biosynthesis

Genes assigned to this bin (1):
- AagrBONN_evm.TU.Sc2ySwM_117.2173
